One subsystem of EMBL GEMs Acinetobacter tandoii DSM 14970 CIP 107469, a genome-scale metabolic model of Acinetobacter tandoii DSM 14970 CIP 107469: 6 reactions and 5 genes.
The model file names no subsystems; reactions are grouped by the subsystem or pathway that their identifiers have in BiGG, VMH, KEGG or MetaCyc, so a group may be only a fragment of its pathway.

- D-Glucose 6-phosphate ⇌ Beta D glucose 6 phosphate in the cytosol. Glucose 6 phosphate isomerase (EC 5.3.1.9), encoded by WP_016165666.1.
- Alpha-D-Ribose 5-phosphate ⇌ D-Ribulose 5-phosphate in the cytosol. Ribose-5-phosphate isomerase (EC 5.3.1.6), encoded by WP_016167805.1.
- D-Ribulose 5-phosphate ⇌ D-Xylulose 5-phosphate in the cytosol. Ribulose 5-phosphate 3-epimerase (EC 5.1.3.1), encoded by WP_016167302.1.
- Alpha-D-Ribose 5-phosphate + D-Xylulose 5-phosphate ⇌ Glyceraldehyde 3-phosphate + Sedoheptulose 7-phosphate in the cytosol. Transketolase (EC 2.2.1.1), encoded by WP_016167646.1.
- Glyceraldehyde 3-phosphate + Sedoheptulose 7-phosphate ⇌ D-Erythrose 4-phosphate + D-Fructose 6-phosphate in the cytosol. Transaldolase (EC 2.2.1.2), encoded by WP_016166346.1.
- D-Erythrose 4-phosphate + D-Xylulose 5-phosphate ⇌ D-Fructose 6-phosphate + Glyceraldehyde 3-phosphate in the cytosol. Transketolase (EC 2.2.1.1), encoded by WP_016167646.1.

Genes: WP_016165666.1, WP_016167302.1, WP_016167805.1, WP_016166346.1, WP_016167646.1

Subsystem: Pentose phosphate pathway